Organism: Beta vulgaris subsp. vulgaris
Source: MapMan bin assignment (MapMan store resource 534)

Genes assigned to this bin (1):
- bv5_110300_wtmy

MapMan bin: RNA processing > RNA export > receptor-mediated nuclear transport > cargo adapter protein activities > trimethylguanosine-capped RNA import adaptor (Snurportin)
Identifier: 16.3.1.2.1
Parent bin: RNA processing > RNA export > receptor-mediated nuclear transport > cargo adapter protein activities
